# Non-homologous end-joining - Phanerochaete carnosa
KEGG pathway pco03450
Organism: Phanerochaete carnosa (Eukaryotes > Fungi > Basidiomycetes > Agaricomycetes)
Derived from the reference map by orthology, which does not show that the pathway is active here.
Class: Genetic Information Processing > Replication and repair

Nonhomologous end joining (NHEJ) eliminates DNA double-strand breaks (DSBs) by direct ligation. NHEJ involves binding of the KU heterodimer to double-stranded DNA ends, recruitment of DNA-PKcs (MRX complex in yeast), processing of ends, and recruitment of the DNA ligase IV (LIG4)-XRCC4 complex, which brings about ligation. A recent study shows that bacteria accomplish NHEJ using just two proteins (Ku and DNA ligase), whereas eukaryotes require many factors. NHEJ repairs DSBs at all stages of the cell cycle, bringing about the ligation of two DNA DSBs without the need for sequence homology, and so is error-prone.

Genes
PHACADRAFT_116276: hypothetical protein [K10884]
PHACADRAFT_82428: hypothetical protein [K10885]
PHACADRAFT_54509: hypothetical protein [K10887; EC 3.1.-.-]
PHACADRAFT_178599: hypothetical protein [K10777; EC 6.5.1.1]
PHACADRAFT_178551: hypothetical protein [K10777; EC 6.5.1.1]
PHACADRAFT_207913: hypothetical protein [K10865]
PHACADRAFT_30808: hypothetical protein [K10981; EC 2.7.7.7]
PHACADRAFT_176005: hypothetical protein [K10981; EC 2.7.7.7]
PHACADRAFT_88937: hypothetical protein [K04799; EC 3.1.-.-]
PHACADRAFT_102664: hypothetical protein [K04799; EC 3.1.-.-]
